L-tryptophan biosynthesis in Streptomyces griseoloalbus

Class: Amino-acid biosynthesis. Proteins placed by automatic annotation (unreviewed entries).

Sub-pathway: L-tryptophan from chorismate
Step 1 of 5: anthranilate synthase (EC 4.1.3.27). Genes: trpE (FHS32_003458, A0A7W8BPS8)
  chorismate + L-glutamine = anthranilate + pyruvate + L-glutamate + H(+) [RHEA:21732]
Step 2 of 5: anthranilate phosphoribosyltransferase (EC 2.4.2.18). Genes: trpD (FHS32_003353, A0A7W8BPK0)
  N-(5-phospho-beta-D-ribosyl)anthranilate + diphosphate = 5-phospho-alpha-D-ribose 1-diphosphate + anthranilate [RHEA:11768]
Step 3 of 5: phosphoribosylanthranilate isomerase (EC 5.3.1.24); 1-(5-phosphoribosyl)-5-[(5-phosphoribosylamino)methylideneamino]imidazole-4-carboxamide isomerase (EC 5.3.1.16). Genes: priA (FHS32_003452, A0A7W8BNL2)
  N-(5-phospho-beta-D-ribosyl)anthranilate = 1-(2-carboxyphenylamino)-1-deoxy-D-ribulose 5-phosphate [RHEA:21540]
  1-(5-phospho-beta-D-ribosyl)-5-[(5-phospho-beta-D-ribosylamino)methylideneamino]imidazole-4-carboxamide = 5-[(5-phospho-1-deoxy-D-ribulos-1-ylimino)methylamino]-1-(5-phospho-beta-D-ribosyl)imidazole-4-carboxamide [RHEA:15469]
Step 4 of 5: indole-3-glycerol-phosphate synthase (EC 4.1.1.48). Genes: trpC (FHS32_003462, A0A7W8FAT9)
  1-(2-carboxyphenylamino)-1-deoxy-D-ribulose 5-phosphate + H(+) = (1S,2R)-1-C-(indol-3-yl)glycerol 3-phosphate + CO2 + H2O [RHEA:23476]
Step 5 of 5: tryptophan synthase (EC 4.2.1.20). Genes: trpB (FHS32_003464, A0A7W8F838), trpA (FHS32_003465, A0A7W8F9Y4)
  (1S,2R)-1-C-(indol-3-yl)glycerol 3-phosphate + L-serine = D-glyceraldehyde 3-phosphate + L-tryptophan + H2O [RHEA:10532]
